Protein homeostasis > proteolysis > metallopeptidase activities > FtsH endopeptidase activities > FtsH plastidial protease complexes
Oropetium thomaeum, MapMan bin assignment (PLAZA 5.0)

Identifier: 19.4.5.8.2
Parent bin: Protein homeostasis > proteolysis > metallopeptidase activities > FtsH endopeptidase activities
Child terms with annotated genes: Protein homeostasis > proteolysis > metallopeptidase activities > FtsH endopeptidase activities > FtsH plastidial protease complexes > component FtsH1/2/5/6/8 (3); Protein homeostasis > proteolysis > metallopeptidase activities > FtsH endopeptidase activities > FtsH plastidial protease complexes > component FtsH7/9 (1)

Protein homeostasis > proteolysis > metallopeptidase activities > FtsH endopeptidase activities > FtsH plastidial protease complexes > component FtsH1/2/5/6/8 (3):
Ot_Un1_g16424, Ot_Chr2_g15898, Ot_Chr2_g15634

Protein homeostasis > proteolysis > metallopeptidase activities > FtsH endopeptidase activities > FtsH plastidial protease complexes > component FtsH7/9 (1):
Ot_Chr1_g02903
